Organism: Botryosphaeria dothidea. Proteins placed by automatic annotation (unreviewed entries).

Member: gluconokinase (EC 2.7.1.12). Genes: GTA08_BOTSDO05069 (A0A8H4N8J6)
  D-gluconate + ATP = 6-phospho-D-gluconate + ADP + H(+) [RHEA:19433]

Pathway: D-gluconate degradation (carbohydrate acid metabolism) in Botryosphaeria dothidea.
